Exchange and demand reactions in Mycoplasma haemocanis str. Illinois
Subsystem of KBase model GCF_000238995.1, a genome-scale metabolic model of Mycoplasma haemocanis str. Illinois. It holds 35 reactions.

Boundary reactions, extracellular space, leaves the system: CO2; N2; Salicin; Ferrichrome; Sorbitol; Dulcose; D-Mannose; D-Mannitol; Sucrose; Maltose; Ursin; Spermidine; GLUM; Putrescine; TRHL; N-Acetyl-D-glucosamine; D-Fructose.

Boundary reactions, extracellular space, both ways: Co2+; Mg; Zn2+; Cl-; Mn2+; fe3; D-Glucose; NH3; Phosphate; Ca2+; K+; O2; H+; H2O; Sulfate; Cu2+.

Boundary reactions, cytosol, leaves the system: glycogen(n-1); Biomass.